MapMan bin: Solute transport > channels > anion channel (QUAC/ALMT)
Species: Trifolium pratense
Database: MapMan bin assignment (PLAZA 5.0)
Identifier: 24.3.11
Parent bin: Solute transport > channels

Genes assigned to this bin (24):
TPR.G26301, TPR.G35236, TPR.G4226, TPR.G28663, TPR.G4105, TPR.G4120, TPR.G32675, TPR.G4244, TPR.G4026, TPR.G29989, TPR.G7695, TPR.G4153, TPR.G28654, TPR.G36202, TPR.G15535, TPR.G7827, TPR.G35229, TPR.G4210, TPR.G6134, TPR.G4654, TPR.G4241, TPR.G35564, TPR.G8873, TPR.G7835
